Organism: Hordeum vulgare
Source: MapMan bin assignment (PLAZA 5.0)

Genes assigned to this bin (4):
Horvu_MOREX_2H01G154300, Horvu_MOREX_2H01G467200, Horvu_MOREX_7H01G183300, Horvu_MOREX_2H01G154400

MapMan bin: Lipid metabolism > fatty acid biosynthesis > plastidial fatty acid synthase (ptFAS) system > ketoacyl-ACP synthase (ptKAS) activities > ketoacyl-ACP synthase I
Identifier: 5.1.4.2.1
Parent bin: Lipid metabolism > fatty acid biosynthesis > plastidial fatty acid synthase (ptFAS) system > ketoacyl-ACP synthase (ptKAS) activities
